Organism: Homo sapiens

Components:
1. ENO1 (Alpha-enolase, UniProt P06733)
2. ENO2 (Gamma-enolase, UniProt P09104)
3. ENO3 (Beta-enolase, UniProt P13929)

hu.MAP: huMAP3_05072.1
Evidence: machine learning method evidence used in automatic assertion (ECO:0008004)

Complex: Predicted complex ENO1-ENO2-ENO3
Complex Portal accession: CPX-18263